Tyrosine, Tryptophan, and Phenylalanine Metabolism in Bacillus bataviensis LMG 21833
Subsystem of EMBL GEMs Bacillus bataviensis LMG 21833, a genome-scale metabolic model of Bacillus bataviensis LMG 21833. It holds 20 reactions and 26 genes.
The model file names no subsystems; reactions are grouped by the subsystem or pathway that their identifiers have in BiGG, VMH, KEGG or MetaCyc, so a group may be only a fragment of its pathway.

reaction | equation | compartment | EC | gene rule | PMID
DDPA: 3-deoxy-D-arabino-heptulosonate 7-phosphate synthetase | D-Erythrose 4-phosphate + H2O + Phosphoenolpyruvate -> 2-Dehydro-3-deoxy-D-arabino-heptonate 7-phosphate + Phosphate | cytosol | 2.5.1.54 | WP_007087658.1 | -
DHQS: 3-dehydroquinate synthase | 2-Dehydro-3-deoxy-D-arabino-heptonate 7-phosphate -> 3-Dehydroquinate + Phosphate | cytosol | 4.2.3.4 | WP_007084870.1 | -
DHQTi: 3-dehydroquinate dehydratase, irreversible | 3-Dehydroquinate -> 3-Dehydroshikimate + H2O | cytosol | 4.2.1.10 | WP_007083071.1 | -
SHK3Dr: Shikimate dehydrogenase | 3-Dehydroshikimate + H+ + NADPH <-> NADP+ + Shikimate | cytosol | 1.1.1.282 | WP_007087677.1 | -
SHKK: Shikimate kinase | ATP + Shikimate -> ADP + H+ + Shikimate 5-phosphate | cytosol | 2.7.1.71 | WP_051185981.1 | -
PSCVT: 3-phosphoshikimate 1-carboxyvinyltransferase | Phosphoenolpyruvate + Shikimate 5-phosphate <-> 5-O-(1-Carboxyvinyl)-3-phosphoshikimate + Phosphate | cytosol | 2.5.1.19 | WP_007084866.1 | -
CHORS: Chorismate synthase | 5-O-(1-Carboxyvinyl)-3-phosphoshikimate -> Chorismate + Phosphate | cytosol | 4.2.3.5 | WP_007084871.1 | -
ANS: Anthranilate synthase | Chorismate + L-Glutamine -> Anthranilate + L-Glutamate + H+ + Pyruvate | cytosol | 4.1.3.27 | WP_007086742.1 or (WP_007086743.1 and WP_007086744.1) | -
ANPRT: Anthranilate phosphoribosyltransferase | Anthranilate + 5-Phospho-alpha-D-ribose 1-diphosphate -> Diphosphate + N-(5-Phospho-D-ribosyl)anthranilate | cytosol | 2.4.2.18 | WP_007086742.1 | -
PRAIi: Phosphoribosylanthranilate isomerase (irreversible) | N-(5-Phospho-D-ribosyl)anthranilate -> 1-(2-Carboxyphenylamino)-1-deoxy-D-ribulose 5-phosphate | cytosol | 5.3.1.24 | WP_007086740.1 | -
IGPS: Indole-3-glycerol-phosphate synthase | 1-(2-Carboxyphenylamino)-1-deoxy-D-ribulose 5-phosphate + H+ -> C'-(3-Indolyl)-glycerol 3-phosphate + CO2 + H2O | cytosol | 4.1.1.48 | WP_007086741.1 | -
TRPS1: Tryptophan synthase (indoleglycerol phosphate) | C'-(3-Indolyl)-glycerol 3-phosphate + L-Serine -> Glyceraldehyde 3-phosphate + H2O + L-Tryptophan | cytosol | 4.2.1.20 | WP_007086738.1 and WP_007086739.1 | -
TRPS3: Tryptophan synthase (indoleglycerol phosphate) | C'-(3-Indolyl)-glycerol 3-phosphate -> Glyceraldehyde 3-phosphate + Indole | cytosol | 4.2.1.20 | WP_007086738.1 | -
TRPS2: Tryptophan synthase (indole) | Indole + L-Serine -> H2O + L-Tryptophan | cytosol | 4.2.1.20 | WP_007086739.1 | -
PHETA1: Phenylalanine transaminase | 2-Oxoglutarate + L-Phenylalanine <-> L-Glutamate + Phenylpyruvate | cytosol | 2.6.1.9 | WP_007084035.1 or WP_007084699.1 or WP_007084868.1 or WP_007085527.1 or WP_007085857.1 or WP_007085888.1 or WP_040344908.1 or WP_087946600.1 | -
TYRTA: Tyrosine transaminase | 2-Oxoglutarate + L-Tyrosine <-> 3-(4-Hydroxyphenyl)pyruvate + L-Glutamate | cytosol | 2.6.1.1, 2.6.1.5, 2.6.1.57 | WP_007084035.1 or WP_007084868.1 or WP_007085857.1 or WP_007085888.1 or WP_040344908.1 or WP_087946600.1 | -
IOR2b: Indolepyruvate ferredoxin oxidoreductase (phenylpyvurate) | CoA + Phenylpyruvate + Ferredoxin (oxidized form 4:2) <-> CO2 + H+ + Phenylacetyl-CoA + Ferredoxin (reduced form 4:2) | cytosol | - | - | -
CHORM: Chorismate mutase | Chorismate -> Prephenate | cytosol | 5.4.99.5 | WP_007084869.1 or WP_007086351.1 or WP_007087658.1 | -
PPND: Prephenate dehydrogenase | NAD+ + Prephenate -> 3-(4-Hydroxyphenyl)pyruvate + CO2 + NADH | cytosol | 1.3.1.12 | WP_007084867.1 | -
PPNDH: Prephenate dehydratase | H+ + Prephenate -> CO2 + H2O + Phenylpyruvate | cytosol | 4.2.1.91 | WP_007086352.1 | -

Genes: WP_007086742.1, WP_007086743.1, WP_007086744.1, WP_007084869.1, WP_007086351.1, WP_007087658.1, WP_007084871.1, WP_007084870.1, WP_007083071.1, WP_007086741.1, WP_007084035.1, WP_007084699.1, WP_007084868.1, WP_007085527.1, WP_007085857.1, WP_007085888.1, WP_040344908.1, WP_087946600.1, WP_007084867.1, WP_007086352.1, WP_007086740.1, WP_007084866.1, WP_007087677.1, WP_051185981.1, WP_007086738.1, WP_007086739.1